Organism: Rhodotorula taiwanensis. Proteins placed by automatic annotation (unreviewed entries).

Sub-pathway: L-alpha-aminoadipate from 2-oxoglutarate
Step 1 of 5: homocitrate synthase (EC 2.3.3.14). Genes: BMF94_2251 (A0A2S5BCN1)
  acetyl-CoA + 2-oxoglutarate + H2O = (2R)-homocitrate + CoA + H(+) [RHEA:12929]
Step 3 of 5: homoaconitate hydratase (EC 4.2.1.36). Genes: BMF94_6159 (A0A2S5B1U2)
  (2R,3S)-homoisocitrate = cis-homoaconitate + H2O [RHEA:15485]

Sub-pathway: L-lysine from L-alpha-aminoadipate (fungal route)
Step 1 of 3: L-2-aminoadipate reductase (EC 1.2.1.95); L-aminoadipate-semialdehyde dehydrogenase (EC 1.2.1.31). Genes: BMF94_1018 (A0A2S5BGP4)
  (S)-2-amino-6-oxohexanoate + AMP + diphosphate + NADP(+) = L-2-aminoadipate + NADPH + ATP + H(+) [RHEA:46936]
  (S)-2-amino-6-oxohexanoate + NADP(+) + H2O = L-2-aminoadipate + NADPH + 2 H(+) [RHEA:12304]
  (S)-2-amino-6-oxohexanoate + NAD(+) + H2O = L-2-aminoadipate + NADH + 2 H(+) [RHEA:12308]
Step 3 of 3: saccharopine dehydrogenase (NAD(+), L-lysine-forming) (EC 1.5.1.7). Genes: BMF94_2955 (A0A2S5BBL3)
  L-saccharopine + NAD(+) + H2O = L-lysine + 2-oxoglutarate + NADH + H(+) [RHEA:12440]

Pathway: L-lysine biosynthesis via AAA pathway (amino-acid biosynthesis) in Rhodotorula taiwanensis.
